One subsystem of 1965230.3 (emmamglass/ProbioticsAndWomensHealth), a genome-scale metabolic model of Saezia sanguinis: 7 reactions and 2 genes.
The model file names no subsystems; reactions are grouped by the subsystem or pathway that their identifiers have in BiGG, VMH, KEGG or MetaCyc, so a group may be only a fragment of its pathway.
Gene identifiers with a prefix, such as thd:BHV28_12810, appear to be sequence matches in KEGG and can belong to other species.

1. 17beta,20alpha-hydroxysteroid dehydrogenase, EC 1.1.1.51, 1.1.1.62
   Estradiol + NAD <=> Estrone + NADH + H+  (cytosol)
   Genes: thd:BHV28_12810

2. 17beta,20alpha-hydroxysteroid dehydrogenase, EC 1.1.1.51, 1.1.1.62
   NADP + Estradiol <=> NADPH + H+ + Estrone  (cytosol)
   Genes: thd:BHV28_12810

3. Androst-5-ene-3beta,17beta-diol:NADP+ oxidoreductase, EC 1.1.1.51
   Androstenediol + NADP <=> DHA + NADPH + H+  (cytosol)
   Genes: thd:BHV28_12810

4. Androst-5-ene-3beta,17beta-diol:NAD+ oxidoreductase, EC 1.1.1.51
   NAD + Androstenediol <=> NADH + H+ + DHA  (cytosol)
   Genes: thd:BHV28_12810

5. 3-Alpha (17-Beta)-Hydroxysteroid Dehydrogenase (Nad+), EC 1.1.1.239, 1.1.1.51, 1.1.1.63
   Testosterone + NAD <=> Androstenedione + NADH + H+  (cytosol)
   Genes: thd:BHV28_12810

6. Testosterone 17-Beta-Dehydrogenase (Nadp+), EC 1.1.1.51, 1.1.1.64
   NADP + Testosterone <=> NADPH + H+ + Androstenedione  (cytosol)
   Genes: thd:BHV28_12810

7. Estrone 3-sulfate sulfohydrolase, EC 3.1.6.1, 3.1.6.2
   Estrone 3-sulfate + H2O => Sulfate + H+ + Estrone  (cytosol)
   Genes: vir:X953_15095

Subsystem: Steroid hormone biosynthesis